(R)-mevalonate degradation in Brevibacillus nitrificans

Class: Metabolic intermediate metabolism. Proteins placed by automatic annotation (unreviewed entries).

Sub-pathway: (S)-3-hydroxy-3-methylglutaryl-CoA from (R)-mevalonate
Step 1 of 1: hydroxymethylglutaryl-CoA reductase (EC 1.1.1.88). Genes: EDM59_15600 (A0A3M8D791)
  (R)-mevalonate + 2 NAD(+) + CoA = (3S)-3-hydroxy-3-methylglutaryl-CoA + 2 NADH + 2 H(+) [RHEA:14833]
